Proteasome - Oncorhynchus keta (chum salmon)
KEGG pathway oke03050
Organism: Oncorhynchus keta (chum salmon) (Eukaryotes > Animals > Fishes > other Teleostei)
Projected from a reference pathway through KEGG orthologs, so not all of it need apply to this organism.
Class: Genetic Information Processing > Folding, sorting and degradation

The proteasome is a protein-destroying apparatus involved in many essential cellular functions, such as regulation of cell cycle, cell differentiation, signal transduction pathways, antigen processing for appropriate immune responses, stress signaling, inflammatory responses, and apoptosis. It is capable of degrading a variety of cellular proteins in a rapid and timely fashion and most substrate proteins are modified by ubiquitin before their degradation by the proteasome. The proteasome is a large protein complex consisting of a proteolytic core called the 20S particle and ancillary factors that regulate its activity in various ways. The most common form is the 26S proteasome containing one 20S core particle and two 19S regulatory particles that enable the proteasome to degrade ubiquitinated proteins by an ATP-dependent mechanism. Another form is the immunoproteasome containing two 11S regulatory particles, PA28 alpha and PA28 beta, which are induced by interferon gamma under the conditions of intensified immune response. Other regulatory particles include PA28 gamma and PA200. Although PA28 gamma also belongs to a family of activators of the 20S proteasome, it is localized within the nucleus and forms a homoheptamer. PA28 gamma has been implicated in the regulation of cell cycle progression and apoptosis. PA200 has been identified as a large nuclear protein that stimulates proteasomal hydrolysis of peptides.

## Genes
  118359353: proteasome subunit alpha type-1 isoform X1 [K02725; EC 3.4.25.1]
  118371437: proteasome subunit alpha type-1-like [K02725; EC 3.4.25.1]
  118377958: proteasome subunit alpha type-1-like [K02725; EC 3.4.25.1]
  118396426: proteasome subunit alpha type-1-like isoform X1 [K02725; EC 3.4.25.1]
  118371976: proteasome subunit alpha type-2-like [K02726; EC 3.4.25.1]
  psma2b (118381041): proteasome_alpha_type_2 domain-containing protein [K02726; EC 3.4.25.1]
  127928861: proteasome subunit alpha type-2-like [K02726; EC 3.4.25.1]
  118362748: proteasome subunit alpha type-3-like [K02727; EC 3.4.25.1]
  118368111: proteasome subunit alpha type-3 [K02727; EC 3.4.25.1]
  118372574: proteasome subunit alpha type-4-like [K02728; EC 3.4.25.1]
  psma4 (118396349): proteasome subunit alpha type-4 [K02728; EC 3.4.25.1]
  127928668: proteasome subunit alpha type-4-like [K02728; EC 3.4.25.1]
  psma5 (118400237): proteasome subunit alpha type-5 [K02729; EC 3.4.25.1]
  118368140: proteasome subunit alpha type-6-like isoform X1 [K02730; EC 3.4.25.1]
  118372420: proteasome subunit alpha type-6-like [K02730; EC 3.4.25.1]
  118384452: proteasome subunit alpha type-6-like [K02730; EC 3.4.25.1]
  118386667: proteasome subunit alpha type-6 [K02730; EC 3.4.25.1]
  118397282: proteasome subunit alpha type-6-like isoform X1 [K02730; EC 3.4.25.1]
  118361384: proteasome subunit alpha type-7-like [K02731; EC 3.4.25.1]
  118371484: proteasome subunit alpha type-7-like [K02731; EC 3.4.25.1]
  118393263: proteasome subunit alpha type-7-like [K02731; EC 3.4.25.1]
  118394754: proteasome subunit alpha type-7 [K02731; EC 3.4.25.1]
  118402018: proteasome subunit alpha type-7-like [K02731; EC 3.4.25.1]
  118374343: proteasome subunit beta type-1-B-like [K02732; EC 3.4.25.1]
  118402856: proteasome subunit beta type-1-B [K02732; EC 3.4.25.1]
  118398264: proteasome subunit beta type-2-like [K02734; EC 3.4.25.1]
  118399230: proteasome subunit beta type-2-like [K02734; EC 3.4.25.1]
  118364912: proteasome subunit beta type-3 [K02735; EC 3.4.25.1]
  118389248: proteasome subunit beta type-3-like [K02735; EC 3.4.25.1]
  118398133: proteasome subunit beta type-4-like isoform X1 [K02736; EC 3.4.25.1]
  118399371: proteasome subunit beta type-4-like [K02736; EC 3.4.25.1]
  118359063: proteasome subunit beta type-5-like [K02737; EC 3.4.25.1]
  118392178: proteasome subunit beta type-5-like [K02737; EC 3.4.25.1]
  psmb5 (118395002): LOW QUALITY PROTEIN: proteasome subunit beta type-5 [K02737; EC 3.4.25.1]
  118401864: proteasome subunit beta type-5-like [K02737; EC 3.4.25.1]
  118374863: proteasome subunit beta type-6-like [K02738; EC 3.4.25.1]
  118375549: proteasome subunit beta type-6-like [K02738; EC 3.4.25.1]
  118390410: proteasome subunit beta type-6-like [K02738; EC 3.4.25.1]
  118398190: proteasome subunit beta type-6-B like protein [K02738; EC 3.4.25.1]
  118399306: proteasome subunit beta type-6-B like protein-like [K02738; EC 3.4.25.1]
  psmb7 (118374564): proteasome subunit beta type-7 [K02739; EC 3.4.25.1]
  psmb10 (118398166): proteasome subunit beta type-10 [K02739; EC 3.4.25.1]
  118398187: proteasome subunit beta type-7 [K02739; EC 3.4.25.1]
  118399305: proteasome subunit beta type-7-like [K02739; EC 3.4.25.1]
  118398188: proteasome subunit beta type-8 [K02740; EC 3.4.25.1]
  118398948: proteasome subunit beta type-8-like [K02740; EC 3.4.25.1]
  118398189: proteasome subunit beta type-9 [K02741; EC 3.4.25.1]
  118399307: proteasome subunit beta type-9-like [K02741; EC 3.4.25.1]
  psmd8 (118373248): 26S proteasome regulatory subunit N12 [K03031]
  118384331: 26S proteasome non-ATPase regulatory subunit 11 isoform X1 [K03036]
  psmd13 (118380614): 26S proteasome regulatory subunit N9 [K03039]
  psmc2 (118370687): 26S proteasome regulatory subunit T1 [K03061]
  118362684: 26S proteasome regulatory subunit 4 [K03062]
  psmc4 (118364342): 26S proteasome regulatory subunit T3 [K03063]
  118367397: 26S proteasome regulatory subunit T3 [K03063]
  psmc6 (118398488): 26S proteasome regulatory subunit 10B [K03064]
  118358128: 26S proteasome regulatory subunit T5 [K03065]
  psmc3 (118393700): 26S proteasome regulatory subunit T5 [K03065]
  127928176: interferon gamma [K04687]
  118359918: 26S proteasome regulatory subunit N13 [K06691]
  adrm1 (118372005): 26S proteasome regulatory subunit N13 [K06691]
  psme2 (118372146): proteasome activator subunit 2 (PA28 beta) [K06697]
  118378128: proteasome activator subunit 2 (PA28 beta) [K06697]
  118357557: proteasome activator complex subunit 3-like [K06698]
  118365425: proteasome activator complex subunit 3-like [K06698]
  118367214: proteasome activator complex subunit 3-like isoform X1 [K06698]
  118384556: proteasome activator complex subunit 3-like [K06698]
  118402800: proteasome activator complex subunit 4A-like isoform X1 [K06699]
  psmf1 (118370049): proteasome inhibitor PI31 subunit [K06700]
  118370957: 26S proteasome complex subunit SEM1-like [K10881]
  sem1 (118375381): 26S proteasome complex subunit SEM1 [K10881]
  psmb11a (118395251): LOW QUALITY PROTEIN: proteasome subunit beta type-11a [K11598; EC 3.4.25.1]
  118395844: proteasome subunit beta type-11-like [K11598; EC 3.4.25.1]
  118402510: proteasome subunit beta type-11-like [K11598; EC 3.4.25.1]
